# Redox homeostasis > reactive oxygen-induced signalling > singlet oxygen-induced signalling > protein lysine N-methyltransferase *(SAFE1)

Organism: Solanum tuberosum
Source: MapMan bin assignment (Mercator4 v7, UniTato)

Genes assigned to this bin (1):
- Soltu.DM.02G010750

Identifier: 9.6.4.3
Parent bin: Redox homeostasis > reactive oxygen-induced signalling > singlet oxygen-induced signalling
